Fructose and mannose metabolism - Arthrobacter sunyaminii
KEGG pathway asun00051
Organism: Arthrobacter sunyaminii (Prokaryotes > Bacteria > Actinomycetota > Arthrobacter)
The steps and any description are KEGG's general ones. This genome's genes are matched to them by orthology.
Class: Metabolism > Carbohydrate metabolism

## GDP-Man biosynthesis, Fru-6P => GDP-Man (module M01000, complete in this genome)
1. D-Fructose 6-phosphate <=> D-Mannose 6-phosphate. D-Mannose 6-phosphate <=> D-Fructose 6-phosphate (R00772, EC 5.3.1.8). Catalysed by mannose-6-phosphate isomerase: KG104_03640, manA (KG104_04865), KG104_08160.
2. D-Mannose 6-phosphate <=> D-Mannose 1-phosphate (R01818, EC 5.4.2.8). Catalysed by phosphomannomutase: KG104_05370, KG104_01805.
3. D-Mannose 1-phosphate => GDP-mannose. GTP + D-Mannose 1-phosphate <=> Diphosphate + GDP-mannose (R00885, EC 2.7.7.13). Catalysed by mannose-1-phosphate guanylyltransferase: KG104_04620.

## Further reactions
D-Fructose => D-Fructose 6-phosphate. ATP + D-Fructose <=> ADP + D-Fructose 6-phosphate (R00760, EC 2.7.1.4). Catalysed by fructokinase: KG104_00315.
D-Fructose 6-phosphate => D-Fructose 1,6-bisphosphate. ATP + D-Fructose 6-phosphate <=> ADP + D-Fructose 1,6-bisphosphate (R00756, EC 2.7.1.11). Catalysed by ATP-dependent phosphofructokinase / diphosphate-dependent phosphofructokinase: KG104_14540.
D-Fructose 1,6-bisphosphate => D-Fructose 6-phosphate. D-Fructose 1,6-bisphosphate + H2O <=> D-Fructose 6-phosphate + Orthophosphate (R00762, EC 3.1.3.11). Catalysed by fructose-1,6-bisphosphatase II: glpX (KG104_04850).
D-Fructose 6-phosphate <=> D-Fructose 1,6-bisphosphate. Diphosphate + D-Fructose 6-phosphate <=> Orthophosphate + D-Fructose 1,6-bisphosphate (R00764, EC 2.7.1.90). Catalysed by ATP-dependent phosphofructokinase / diphosphate-dependent phosphofructokinase: KG104_14540.
D-Fructose 1,6-bisphosphate <=> D-Glyceraldehyde 3-phosphate. D-Fructose 1,6-bisphosphate <=> Glycerone phosphate + D-Glyceraldehyde 3-phosphate (R01068, EC 4.1.2.13). Catalysed by fructose-bisphosphate aldolase, class II: fbaA (KG104_00910).
D-Glyceraldehyde 3-phosphate <=> Glycerone phosphate (R01015, EC 5.3.1.1). Catalysed by triosephosphate isomerase (TIM): tpiA (KG104_09795).
D-Fructose 1-phosphate <=> Glycerone phosphate + D-Glyceraldehyde (R02568, EC 4.1.2.13). Catalysed by fructose-bisphosphate aldolase, class II: fbaA.
D-Fructose 1-phosphate => D-Fructose 1,6-bisphosphate. ATP + D-Fructose 1-phosphate <=> ADP + D-Fructose 1,6-bisphosphate (R13203, EC 2.7.1.56). Catalysed by 1-phosphofructokinase: KG104_00660.
D-Fructose => D-Fructose 1-phosphate. Protein N(pi)-phospho-L-histidine + D-Fructose <=> Protein histidine + D-Fructose 1-phosphate (R03232, EC 2.7.1.202). Catalysed by fructose PTS system EIIA component: KG104_14050; fructose PTS system EIIBC or EIIC component: KG104_00655.
alpha-D-Glucose <=> D-Fructose (R00878, EC 5.3.1.5). Catalysed by xylose isomerase: xylA (KG104_03860).
D-Sorbitol => alpha-D-Glucose. D-Sorbitol + Oxygen <=> alpha-D-Glucose + Hydrogen peroxide (R11620, EC 1.1.3.41). Catalysed by alditol oxidase: KG104_09145.
D-Allose 6-phosphate <=> D-Allulose 6-phosphate (R09030, EC 5.3.1.6). Catalysed by ribose 5-phosphate isomerase B: KG104_11605, KG104_17305.
L-Fucose => L-Fucono-1,5-lactone. L-Fucose + NAD+ <=> L-Fucono-1,5-lactone + NADH + H+ (R08926, EC 1.1.1.122). Catalysed by D-threo-aldose 1-dehydrogenase: KG104_06480.
Mannitol <=> D-Fructose. Mannitol + NAD+ <=> D-Fructose + NADH + H+ (R00868, EC 1.1.1.67). Catalysed by mannitol 2-dehydrogenase: KG104_17060.

## Modules complete in this genome
GDP-Man biosynthesis, Fru-6P => GDP-Man (M01000)
